Pathway: Purine metabolism - Gluconobacter oxydans H24
KEGG pathway goh00230
Organism: Gluconobacter oxydans H24 (Prokaryotes > Bacteria > Alphaproteobacteria > Gluconobacter)
Derived from the reference map by orthology, which does not show that the pathway is active here.
Class: Metabolism > Nucleotide metabolism

De novo purine biosynthesis, PRPP + glutamine => IMP (module M00048, complete in this genome):
1) 5-Phospho-alpha-D-ribose 1-diphosphate + L-Glutamine => 5-Phosphoribosylamine. 5-Phosphoribosylamine + Diphosphate + L-Glutamate <=> L-Glutamine + 5-Phospho-alpha-D-ribose 1-diphosphate + H2O (R01072, EC 2.4.2.14). Catalysed by amidophosphoribosyltransferase: B932_0394.
2) 5-Phosphoribosylamine => 5'-Phosphoribosylglycinamide. ATP + 5-Phosphoribosylamine + Glycine <=> ADP + Orthophosphate + 5'-Phosphoribosylglycinamide (R04144, EC 6.3.4.13). Catalysed by phosphoribosylamine---glycine ligase: B932_0196.
3) 5'-Phosphoribosylglycinamide => 5'-Phosphoribosyl-N-formylglycinamide. 10-Formyltetrahydrofolate + 5'-Phosphoribosylglycinamide <=> Tetrahydrofolate + 5'-Phosphoribosyl-N-formylglycinamide (R04325, EC 2.1.2.2). Catalysed by phosphoribosylglycinamide formyltransferase 1: B932_0046.
4) 5'-Phosphoribosyl-N-formylglycinamide => 2-(Formamido)-N1-(5'-phosphoribosyl)acetamidine. ATP + 5'-Phosphoribosyl-N-formylglycinamide + L-Glutamine + H2O <=> ADP + Orthophosphate + 2-(Formamido)-N1-(5'-phosphoribosyl)acetamidine + L-Glutamate (R04463, EC 6.3.5.3). Catalysed by phosphoribosylformylglycinamidine synthase subunit PurS: B932_2697; phosphoribosylformylglycinamidine synthase subunit PurQ / glutaminase: B932_2695; phosphoribosylformylglycinamidine synthase subunit PurL: B932_2694.
5) 2-(Formamido)-N1-(5'-phosphoribosyl)acetamidine => Aminoimidazole ribotide. ATP + 2-(Formamido)-N1-(5'-phosphoribosyl)acetamidine <=> ADP + Orthophosphate + Aminoimidazole ribotide (R04208, EC 6.3.3.1). Catalysed by phosphoribosylformylglycinamidine cyclo-ligase: B932_0045.
6) Aminoimidazole ribotide => 5-Carboxyamino-1-(5-phospho-D-ribosyl)imidazole. ATP + Aminoimidazole ribotide + HCO3- <=> ADP + Orthophosphate + 5-Carboxyamino-1-(5-phospho-D-ribosyl)imidazole (R07404, EC 6.3.4.18). Catalysed by 5-(carboxyamino)imidazole ribonucleotide synthase: B932_2579.
7) 5-Carboxyamino-1-(5-phospho-D-ribosyl)imidazole <=> 1-(5-Phospho-D-ribosyl)-5-amino-4-imidazolecarboxylate (R07405, EC 5.4.99.18). Catalysed by 5-(carboxyamino)imidazole ribonucleotide mutase: B932_2578.
8) 1-(5-Phospho-D-ribosyl)-5-amino-4-imidazolecarboxylate <=> 1-(5'-Phosphoribosyl)-5-amino-4-(N-succinocarboxamide)-imidazole. ATP + 1-(5-Phospho-D-ribosyl)-5-amino-4-imidazolecarboxylate + L-Aspartate <=> ADP + Orthophosphate + 1-(5'-Phosphoribosyl)-5-amino-4-(N-succinocarboxamide)-imidazole (R04591, EC 6.3.2.6). Catalysed by phosphoribosylaminoimidazole-succinocarboxamide synthase: B932_2698.
9) 1-(5'-Phosphoribosyl)-5-amino-4-(N-succinocarboxamide)-imidazole <=> 1-(5'-Phosphoribosyl)-5-amino-4-imidazolecarboxamide. 1-(5'-Phosphoribosyl)-5-amino-4-(N-succinocarboxamide)-imidazole <=> Fumarate + 1-(5'-Phosphoribosyl)-5-amino-4-imidazolecarboxamide (R04559, EC 4.3.2.2). Catalysed by adenylosuccinate lyase: B932_2699.
10) 1-(5'-Phosphoribosyl)-5-amino-4-imidazolecarboxamide => 1-(5'-Phosphoribosyl)-5-formamido-4-imidazolecarboxamide. 10-Formyltetrahydrofolate + 1-(5'-Phosphoribosyl)-5-amino-4-imidazolecarboxamide <=> Tetrahydrofolate + 1-(5'-Phosphoribosyl)-5-formamido-4-imidazolecarboxamide (R04560, EC 2.1.2.3). Catalysed by phosphoribosylaminoimidazolecarboxamide formyltransferase / IMP cyclohydrolase: B932_1950.
11) 1-(5'-Phosphoribosyl)-5-formamido-4-imidazolecarboxamide <=> IMP. IMP + H2O <=> 1-(5'-Phosphoribosyl)-5-formamido-4-imidazolecarboxamide (R01127, EC 3.5.4.10). Catalysed by phosphoribosylaminoimidazolecarboxamide formyltransferase / IMP cyclohydrolase: B932_1950.

Guanine ribonucleotide biosynthesis, IMP => GDP,GTP (module M00050, complete in this genome):
1) IMP => Xanthosine 5'-phosphate. IMP + NAD+ + H2O <=> Xanthosine 5'-phosphate + NADH + H+ (R01130, EC 1.1.1.205). Catalysed by IMP dehydrogenase: B932_2736.
2) Xanthosine 5'-phosphate => GMP. ATP + Xanthosine 5'-phosphate + Ammonia <=> AMP + Diphosphate + GMP (R01230, EC 6.3.5.2). Catalysed by GMP synthase (glutamine-hydrolysing): B932_0030. Alternatively: ATP + Xanthosine 5'-phosphate + L-Glutamine + H2O <=> AMP + Diphosphate + GMP + L-Glutamate (R01231, EC 6.3.5.2). Catalysed by GMP synthase (glutamine-hydrolysing): B932_0030.
3) GMP <=> GDP. ATP + GMP <=> ADP + GDP (R00332, EC 2.7.4.8). Catalysed by guanylate kinase: B932_1168.
4) GDP <=> GTP. ATP + GDP <=> ADP + GTP (R00330, EC 2.7.4.6). Catalysed by nucleoside-diphosphate kinase: B932_0051.

Adenine ribonucleotide biosynthesis, IMP => ADP,ATP (module M00049, complete in this genome):
1) IMP => N6-(1,2-Dicarboxyethyl)-AMP. GTP + IMP + L-Aspartate <=> GDP + Orthophosphate + N6-(1,2-Dicarboxyethyl)-AMP (R01135, EC 6.3.4.4). Catalysed by adenylosuccinate synthase: B932_1705.
2) N6-(1,2-Dicarboxyethyl)-AMP => AMP. N6-(1,2-Dicarboxyethyl)-AMP <=> Fumarate + AMP (R01083, EC 4.3.2.2). Catalysed by adenylosuccinate lyase: B932_2699.
3) AMP <=> ADP. ATP + AMP <=> 2 ADP (R00127, EC 2.7.4.3). Catalysed by adenylate kinase: B932_2024.
4) ADP <=> ATP. ATP + NDP <=> ADP + Nucleoside triphosphate (R00331, EC 2.7.4.6). Catalysed by nucleoside-diphosphate kinase: B932_0051.

Deoxyribonucleotide biosynthesis, ADP/GDP/CDP/UDP => dATP/dGTP/dCTP/dUTP (module M00053, complete in this genome):
1) ADP => dADP. dADP + Thioredoxin disulfide + H2O <=> Thioredoxin + ADP (R02017, EC 1.17.4.1). Catalysed by ribonucleoside-diphosphate reductase alpha chain: B932_1002, B932_3532; ribonucleoside-diphosphate reductase beta chain: B932_3530.
2) dADP <=> dATP. ATP + dADP <=> ADP + dATP (R01137, EC 2.7.4.6). Catalysed by nucleoside-diphosphate kinase: B932_0051.
3) New starting compound: GDP => dGDP. dGDP + Thioredoxin disulfide + H2O <=> GDP + Thioredoxin (R02019, EC 1.17.4.1). Catalysed by ribonucleoside-diphosphate reductase alpha chain: B932_1002, B932_3532; ribonucleoside-diphosphate reductase beta chain: B932_3530.
4) dGDP <=> dGTP. ATP + dGDP <=> ADP + dGTP (R01857, EC 2.7.4.6). Catalysed by nucleoside-diphosphate kinase: B932_0051.
5) New starting compound: CDP => dCDP. dCDP + Thioredoxin disulfide + H2O <=> Thioredoxin + CDP (R02024, EC 1.17.4.1). Catalysed by ribonucleoside-diphosphate reductase alpha chain: B932_1002, B932_3532; ribonucleoside-diphosphate reductase beta chain: B932_3530.
6) dCDP => dCTP. ATP + dCDP <=> ADP + dCTP (R02326, EC 2.7.4.6). Catalysed by nucleoside-diphosphate kinase: B932_0051.
7) New starting compound: UDP => dUDP. dUDP + Thioredoxin disulfide + H2O <=> Thioredoxin + UDP (R02018, EC 1.17.4.1). Catalysed by ribonucleoside-diphosphate reductase alpha chain: B932_1002, B932_3532; ribonucleoside-diphosphate reductase beta chain: B932_3530.
8) dUDP => dUTP. ATP + dUDP <=> ADP + dUTP (R02331, EC 2.7.4.6). Catalysed by nucleoside-diphosphate kinase: B932_0051.

Purine degradation, xanthine => urea (module M00546, partly present):
1) Xanthine => Urate. Xanthine + NAD+ + H2O <=> Urate + NADH + H+ (R02103, EC 1.17.1.4). Catalysed by xanthine dehydrogenase YagR molybdenum-binding subunit: B932_3013; xanthine dehydrogenase YagS FAD-binding subunit: B932_3014; xanthine dehydrogenase small subunit: B932_0747; xanthine dehydrogenase large subunit: B932_0746; xanthine dehydrogenase YagT iron-sulfur-binding subunit: B932_3015.
2) Urate => 5-Hydroxyisourate. Urate + NADH + H+ + Oxygen <=> 5-Hydroxyisourate + NAD+ + H2O (R09514, EC 1.14.13.113). Catalysed by FAD-dependent urate hydroxylase: B932_1263, B932_3115, B932_3802.
3) 5-Hydroxyisourate => 5-Hydroxy-2-oxo-4-ureido-2,5-dihydro-1H-imidazole-5-carboxylate. 5-Hydroxyisourate + H2O <=> 5-Hydroxy-2-oxo-4-ureido-2,5-dihydro-1H-imidazole-5-carboxylate (R06601, EC 3.5.2.17). Catalysed by 5-hydroxyisourate hydrolase: B932_1266.
4) 5-Hydroxy-2-oxo-4-ureido-2,5-dihydro-1H-imidazole-5-carboxylate => (S)-Allantoin. 5-Hydroxy-2-oxo-4-ureido-2,5-dihydro-1H-imidazole-5-carboxylate <=> (S)-Allantoin + CO2 (R06604, EC 4.1.1.97). Catalysed by 2-oxo-4-hydroxy-4-carboxy-5-ureidoimidazoline decarboxylase: B932_1265.
5) (S)-Allantoin <=> Allantoate. (S)-Allantoin + H2O <=> Allantoate (R02425, EC 3.5.2.5). Catalysed by allantoinase: B932_1264.
6) Allantoate <=> Urea. Reaction R02422. No gene is listed for this step.

Adenine ribonucleotide degradation, AMP => Urate (module M00958, partly present):
1) AMP => IMP. Reaction R00181. No gene is listed for this step.
2) IMP => Inosine. Reaction R01126. No gene is listed for this step.
3) From the substrate of step 1: AMP => Adenosine. Reaction R00183. No gene is listed for this step.
4) Adenosine => Inosine. Adenosine + H2O <=> Inosine + Ammonia (R01560, EC 3.5.4.4). Catalysed by adenosine deaminase: B932_1691; purine-nucleoside/S-methyl-5'-thioadenosine phosphorylase / adenosine deaminase: B932_0976.
5) Inosine <=> Hypoxanthine. Inosine + Orthophosphate <=> Hypoxanthine + alpha-D-Ribose 1-phosphate (R01863, EC 2.4.2.1). Catalysed by purine-nucleoside/S-methyl-5'-thioadenosine phosphorylase / adenosine deaminase: B932_0976.
6) Hypoxanthine => Xanthine. Hypoxanthine + NAD+ + H2O <=> Xanthine + NADH + H+ (R01768, EC 1.17.1.4). Catalysed by xanthine dehydrogenase YagR molybdenum-binding subunit: B932_3013; xanthine dehydrogenase YagS FAD-binding subunit: B932_3014; xanthine dehydrogenase small subunit: B932_0747; xanthine dehydrogenase large subunit: B932_0746; xanthine dehydrogenase YagT iron-sulfur-binding subunit: B932_3015.
7) Xanthine => Urate. Reaction R02103 (B932_3013, B932_3014, B932_0747, B932_0746, B932_3015), as in step 1 of module M00546.

Guanine ribonucleotide degradation, GMP => Urate (module M00959, partly present):
1) GMP => Guanosine. Reaction R01227. No gene is listed for this step.
2) Guanosine <=> Guanine. Guanosine + Orthophosphate <=> Guanine + alpha-D-Ribose 1-phosphate (R02147, EC 2.4.2.1). Catalysed by purine-nucleoside/S-methyl-5'-thioadenosine phosphorylase / adenosine deaminase: B932_0976.
3) Guanine => Xanthine. Guanine + H2O <=> Xanthine + Ammonia (R01676, EC 3.5.4.3). Catalysed by guanine deaminase: B932_1268, B932_2937.
4) Xanthine => Urate. Reaction R02103 (B932_3013, B932_3014, B932_0747, B932_0746, B932_3015), as in step 1 of module M00546.

Further reactions:
* D-Ribose 5-phosphate => 5-Phospho-alpha-D-ribose 1-diphosphate. ATP + D-Ribose 5-phosphate <=> AMP + 5-Phospho-alpha-D-ribose 1-diphosphate (R01049, EC 2.7.6.1). Catalysed by ribose-phosphate pyrophosphokinase: B932_1199.
* 1-(5'-Phosphoribosyl)-5-amino-4-imidazolecarboxamide <=> 5-Amino-4-imidazolecarboxyamide. 1-(5'-Phosphoribosyl)-5-amino-4-imidazolecarboxamide + Diphosphate <=> 5-Amino-4-imidazolecarboxyamide + 5-Phospho-alpha-D-ribose 1-diphosphate (R04378, EC 2.4.2.7). Catalysed by adenine phosphoribosyltransferase: B932_1344.
* Adenine => Hypoxanthine. Adenine + H2O <=> Hypoxanthine + Ammonia (R01244, EC 3.5.4.2). Catalysed by adenine deaminase: B932_0310, B932_0577, B932_2791; adenine deaminase: B932_0625, B932_1554.
* dAMP <=> dADP. ATP + dAMP <=> ADP + dADP (R01547, EC 2.7.4.3). Catalysed by adenylate kinase: B932_2024.
* Deoxyadenosine => Deoxyinosine. Deoxyadenosine + H2O <=> Deoxyinosine + Ammonia (R02556, EC 3.5.4.4). Catalysed by adenosine deaminase: B932_1691.
* AMP <=> Adenine. AMP + Diphosphate <=> Adenine + 5-Phospho-alpha-D-ribose 1-diphosphate (R00190, EC 2.4.2.7). Catalysed by adenine phosphoribosyltransferase: B932_1344.
* Adenosine <=> Adenine. Adenosine + Orthophosphate <=> Adenine + alpha-D-Ribose 1-phosphate (R01561, EC 2.4.2.1). Catalysed by purine-nucleoside/S-methyl-5'-thioadenosine phosphorylase / adenosine deaminase: B932_0976.
* Xanthine => Xanthosine 5'-phosphate. Xanthosine 5'-phosphate + Diphosphate <=> Xanthine + 5-Phospho-alpha-D-ribose 1-diphosphate (R02142, EC 2.4.2.22). Catalysed by xanthine phosphoribosyltransferase: B932_2307.
* Allantoate => (S)-Ureidoglycine. Allantoate + H2O <=> (S)-Ureidoglycine + Ammonia + CO2 (R02423, EC 3.5.3.9). Catalysed by allantoate deiminase: B932_0812.
* Oxamate => Oxalate + Ammonia. Oxamate + H2O <=> Oxalate + Ammonia (R11617, EC 3.5.1.126). Catalysed by oxamate amidohydrolase: B932_0814.
* (S)-Ureidoglycine => Glycine + Oxalureate. (S)-Ureidoglycine + Glyoxylate <=> Glycine + Oxalureate (R10908, EC 2.6.1.112). Catalysed by (S)-ureidoglycine---glyoxylate transaminase: B932_0811.
* ATP => AMP. ATP + H2O <=> AMP + Diphosphate (R00087, EC 3.6.1.9). Catalysed by nucleoside triphosphate diphosphatase: B932_1700.
* ATP => 3',5'-Cyclic AMP. ATP <=> 3',5'-Cyclic AMP + Diphosphate (R00089, EC 4.6.1.1). Catalysed by adenylate cyclase: B932_3496.
* 3',5'-Cyclic AMP => AMP. 3',5'-Cyclic AMP + H2O <=> AMP (R00191, EC 3.1.4.17). Catalysed by 3',5'-cyclic-nucleotide phosphodiesterase: B932_1023.
* Guanine => GMP. GMP + Diphosphate <=> Guanine + 5-Phospho-alpha-D-ribose 1-diphosphate (R01229, EC 2.4.2.22). Catalysed by xanthine phosphoribosyltransferase: B932_2307.
* dGTP => dGMP. dGTP + H2O <=> dGMP + Diphosphate (R01855, EC 3.6.1.-). Catalysed by XTP/dITP diphosphohydrolase: B932_0845.
* dGMP <=> dGDP. ATP + dGMP <=> ADP + dGDP (R02090, EC 2.7.4.8). Catalysed by guanylate kinase: B932_1168.
* N6-Succino-2-amino-2'-deoxyadenylate => dZMP. N6-Succino-2-amino-2'-deoxyadenylate <=> dZMP + Fumarate (R12851, EC 4.3.2.2). Catalysed by adenylosuccinate lyase: B932_2699.
* dZMP => dZDP. dZMP + ATP <=> dZDP + ADP (R12852, EC 2.7.4.8). Catalysed by guanylate kinase: B932_1168.
* dZDP => dZTP. dZDP + ATP <=> dZTP + ADP (R12853, EC 2.7.4.6). Catalysed by nucleoside-diphosphate kinase: B932_0051.
* dGTP => Deoxyguanosine. dGTP + H2O <=> Deoxyguanosine + Triphosphate (R01856, EC 3.1.5.1). Catalysed by dGTPase: B932_0163.
* GTP => GMP. GTP + H2O <=> GMP + Diphosphate (R00426, EC 3.6.1.9). Catalysed by nucleoside triphosphate diphosphatase: B932_1700.
* GTP => Guanosine 3'-diphosphate 5'-triphosphate. ATP + GTP <=> AMP + Guanosine 3'-diphosphate 5'-triphosphate (R00429, EC 2.7.6.5). Catalysed by GTP diphosphokinase / guanosine-3',5'-bis(diphosphate) 3'-diphosphatase: B932_0264.
* Guanosine 3'-diphosphate 5'-triphosphate <=> Guanosine 3',5'-bis(diphosphate). Guanosine 3'-diphosphate 5'-triphosphate + H2O <=> Guanosine 3',5'-bis(diphosphate) + Orthophosphate (R03409, EC 3.6.1.11, 3.6.1.40). Catalysed by exopolyphosphatase / guanosine-5'-triphosphate,3'-diphosphate pyrophosphatase: B932_0042, B932_2738.
* Guanosine 3',5'-bis(diphosphate) <=> GDP. Guanosine 3',5'-bis(diphosphate) + H2O <=> GDP + Diphosphate (R00336, EC 3.1.7.2). Catalysed by GTP diphosphokinase / guanosine-3',5'-bis(diphosphate) 3'-diphosphatase: B932_0264.
* GTP => 3',5'-Cyclic GMP. GTP <=> 3',5'-Cyclic GMP + Diphosphate (R00434, EC 4.6.1.1). Catalysed by adenylate cyclase: B932_3496.
* 3',5'-Cyclic GMP => GMP. 3',5'-Cyclic GMP + H2O <=> GMP (R01234, EC 3.1.4.17). Catalysed by 3',5'-cyclic-nucleotide phosphodiesterase: B932_1023.
* IDP <=> ITP. ATP + IDP <=> ADP + ITP (R00722, EC 2.7.4.6). Catalysed by nucleoside-diphosphate kinase: B932_0051.
* ITP => IMP. ITP + H2O <=> IMP + Diphosphate (R00720, EC 3.6.1.66). Catalysed by XTP/dITP diphosphohydrolase: B932_0845; nucleoside triphosphate diphosphatase: B932_1700.
* ADP-ribose => D-Ribose 5-phosphate. ADP-ribose + H2O <=> AMP + D-Ribose 5-phosphate (R01054, EC 3.6.1.13, 3.6.1.-). Catalysed by ADP-ribose diphosphatase: B932_1337.
* alpha-D-Ribose 1-phosphate <=> D-Ribose 5-phosphate (R01057, EC 5.4.2.2). Catalysed by phosphoglucomutase: B932_1390.
* XTP => Xanthosine 5'-phosphate. XTP + H2O <=> Xanthosine 5'-phosphate + Diphosphate (R02720, EC 3.6.1.66). Catalysed by XTP/dITP diphosphohydrolase: B932_0845.
* dIDP <=> dITP. ATP + dIDP <=> ADP + dITP (R03530, EC 2.7.4.6). Catalysed by nucleoside-diphosphate kinase: B932_0051.
* dITP => 2'-Deoxyinosine 5'-phosphate. dITP + H2O <=> 2'-Deoxyinosine 5'-phosphate + Diphosphate (R03531, EC 3.6.1.66). Catalysed by XTP/dITP diphosphohydrolase: B932_0845.
* 2',3'-Cyclic AMP => 3'-AMP. 2',3'-Cyclic AMP + H2O <=> 3'-AMP (R03537, EC 3.1.4.16). Catalysed by 2',3'-cyclic-nucleotide 2'-phosphodiesterase: B932_2169.
* 2',3'-Cyclic GMP => Guanosine 3'-phosphate. 2',3'-Cyclic GMP + H2O <=> Guanosine 3'-phosphate (R05135, EC 3.1.4.16). Catalysed by 2',3'-cyclic-nucleotide 2'-phosphodiesterase: B932_2169.
* Sulfate => Adenylyl sulfate. ATP + Sulfate <=> Diphosphate + Adenylyl sulfate (R00529, EC 2.7.7.4). Catalysed by bifunctional enzyme CysN/CysC: B932_1238; sulfate adenylyltransferase subunit 2: B932_1237.
* Adenylyl sulfate => 3'-Phosphoadenylyl sulfate. ATP + Adenylyl sulfate <=> ADP + 3'-Phosphoadenylyl sulfate (R00509, EC 2.7.1.25). Catalysed by bifunctional enzyme CysN/CysC: B932_1238.

Modules complete in this genome:
* De novo purine biosynthesis, PRPP + glutamine => IMP (M00048)
* Adenine ribonucleotide biosynthesis, IMP => ADP,ATP (M00049)
* Guanine ribonucleotide biosynthesis, IMP => GDP,GTP (M00050)
* Deoxyribonucleotide biosynthesis, ADP/GDP/CDP/UDP => dATP/dGTP/dCTP/dUTP (M00053)
* PRPP biosynthesis, ribose-5P => PRPP (M00005)
